One subsystem of phaeogem Hapterophycus canaliculatus MALE, a genome-scale metabolic model of Hapterophycus canaliculatus: 3 reactions and 6 genes.

reaction | equation | compartment | EC | gene rule | PMID
(7E,9E,11Z,14Z)-(5S,6S)-5,6-Epoxyicosa-7,9,11,14-tetraenoate | leukotriene A4 + H2O => leukotriene B4 | cytosol | - | (H_canaliculatus_M_contigs20788_1_3 and H_canaliculatus_M_contigs46842_1_1 and H_canaliculatus_M_contigs13658_1_1) or (H_canaliculatus_M_contigs20788_1_3) or (H_canaliculatus_M_contigs13658_1_1) | -
(7E,9E,11Z,14Z)-(5S,6S)-5,6-Epoxyicosa-7,9,11,14- | leukotriene A4 + glutathione => leukotriene C4 | cytosol | - | H_canaliculatus_M_contigs23141_1_1 | -
LTD4 dipeptidase | leukotriene D4 + H2O => glycine + leukotriene E4 | cytosol | - | (H_canaliculatus_M_contigs3445_1_1) or (H_canaliculatus_M_contigs46631_1_1) | -

Genes: H_canaliculatus_M_contigs20788_1_3, H_canaliculatus_M_contigs46842_1_1, H_canaliculatus_M_contigs13658_1_1, H_canaliculatus_M_contigs23141_1_1, H_canaliculatus_M_contigs3445_1_1, H_canaliculatus_M_contigs46631_1_1

Subsystem: leukotriene biosynthesis